Organism: Asparagus officinalis
Source: MapMan bin assignment (PLAZA 5.0)

Exon Junction complex (15):
evm.TU.AsparagusV1_02.1347.V1.1, evm.TU.AsparagusV1_03.1449.V1.1, evm.TU.AsparagusV1_03.145.V1.1, evm.TU.AsparagusV1_03.1468.V1.1, evm.TU.AsparagusV1_03.241.V1.1, evm.TU.AsparagusV1_03.3020.V1.1, evm.TU.AsparagusV1_04.3219.V1.1, evm.TU.AsparagusV1_05.2245.V1.1, evm.TU.AsparagusV1_05.305.V1.1, evm.TU.AsparagusV1_07.2770.V1.1, evm.TU.AsparagusV1_07.3706.V1.1, evm.TU.AsparagusV1_07.3742.V1.1, evm.TU.AsparagusV1_08.2991.V1.1, evm.TU.AsparagusV1_08.622.V1.1, evm.TU.AsparagusV1_09.298.V1.1

NMD Nonsense-Mediated Decay (14):
evm.TU.AsparagusV1_01.126.V1.1 evm.TU.AsparagusV1_01.667.V1.1 evm.TU.AsparagusV1_03.1455.V1.1 evm.TU.AsparagusV1_05.3287.V1.1 evm.TU.AsparagusV1_05.97.V1.1 evm.TU.AsparagusV1_06.340.V1.1 evm.TU.AsparagusV1_06.456.V1.1 evm.TU.AsparagusV1_06.99.V1.1 evm.TU.AsparagusV1_08.120.V1.1 evm.TU.AsparagusV1_08.181.V1.1 evm.TU.AsparagusV1_10.319.V1.1 evm.TU.AsparagusV1_10.586.V1.1 evm.TU.AsparagusV1_Unassigned.497.V1.1 evm.TU.AsparagusV1_Unassigned.501.V1.1

NGD No-Go Decay (8):
evm.TU.AsparagusV1_02.2227.V1.1, evm.TU.AsparagusV1_03.1969.V1.1, evm.TU.AsparagusV1_07.642.V1.1, evm.TU.AsparagusV1_07.2229.V1.1, evm.TU.AsparagusV1_10.1375.V1.1, evm.TU.AsparagusV1_09.1541.V1.1, evm.TU.AsparagusV1_04.2678.V1.1, evm.TU.AsparagusV1_10.1282.V1.1

MapMan bin: Protein biosynthesis > mRNA quality control
Identifier: 17.3
Parent bin: Protein biosynthesis
Child terms with annotated genes: Protein biosynthesis > mRNA quality control > Exon Junction complex (EJC) (15); Protein biosynthesis > mRNA quality control > NMD Nonsense-Mediated Decay (14); Protein biosynthesis > mRNA quality control > NGD No-Go Decay (8)
